Glycerol fermentation in Eremothecium gossypii ATCC 10895

Class: Polyol metabolism. Proteins placed by automatic annotation (unreviewed entries).

Sub-pathway: glycerone phosphate from glycerol (oxidative route)
Step 2 of 2: glycerone kinase (EC 2.7.1.29); triokinase (EC 2.7.1.28). Genes: AGOS_AER139C (Q756X5)
  dihydroxyacetone + ATP = dihydroxyacetone phosphate + ADP + H(+) [RHEA:15773]
  D-glyceraldehyde + ATP = D-glyceraldehyde 3-phosphate + ADP + H(+) [RHEA:13941]
